RNA processing > RNA modification > dihydrouridylation
Acer truncatum, MapMan bin assignment (PLAZA 5.0)

Identifier: 16.5.4
Parent bin: RNA processing > RNA modification
Child terms with annotated genes: RNA processing > RNA modification > dihydrouridylation > tRNA dihydrouridine synthase (5)

RNA processing > RNA modification > dihydrouridylation > tRNA dihydrouridine synthase (5):
Atru.chr11.2608 Atru.chr3.1139 Atru.chr3.268 Atru.chr5.3162 Atru.chr5.3174
